# Ubiquinone and other terpenoid-quinone biosynthesis - Candidatus Kinetoplastidibacterium galati
KEGG pathway kga00130
Organism: Candidatus Kinetoplastidibacterium galati (Prokaryotes > Bacteria > Betaproteobacteria > Kinetoplastidibacterium)
The steps and any description are KEGG's general ones. This genome's genes are matched to them by orthology.
Class: Metabolism > Metabolism of cofactors and vitamins

Ubiquinone biosynthesis, prokaryotes, chorismate (+ polyprenyl-PP) => ubiquinol (module M00117, partly present)
1. Chorismate <=> 4-Hydroxybenzoate. Reaction R01302. No gene is listed for this step.
2. 4-Hydroxybenzoate + all-trans-Polyprenyl diphosphate => 4-Hydroxy-3-polyprenylbenzoate. all-trans-Polyprenyl diphosphate + 4-Hydroxybenzoate <=> 4-Hydroxy-3-polyprenylbenzoate + Diphosphate (R05000, EC 2.5.1.39). Catalysed by 4-hydroxybenzoate polyprenyltransferase: ST1E_0147.
3. 4-Hydroxy-3-polyprenylbenzoate => 2-Polyprenylphenol. 2-Polyprenylphenol + CO2 <=> 4-Hydroxy-3-polyprenylbenzoate (R04985, EC 4.1.1.98). Catalysed by 4-hydroxy-3-polyprenylbenzoate decarboxylase: ST1E_0388; flavin prenyltransferase: ST1E_0320.
4. 2-Polyprenylphenol => 2-Polyprenyl-6-hydroxyphenol. 2-Polyprenylphenol + NADPH + H+ + Oxygen <=> 2-Polyprenyl-6-hydroxyphenol + NADP+ + H2O (R08768, EC 1.14.13.240). Catalysed by 2-polyprenylphenol 6-hydroxylase: ST1E_0280.
5. 2-Polyprenyl-6-hydroxyphenol => 2-Polyprenyl-6-methoxyphenol. 2-Polyprenyl-6-hydroxyphenol + S-Adenosyl-L-methionine <=> 2-Polyprenyl-6-methoxyphenol + S-Adenosyl-L-homocysteine (R08769, EC 2.1.1.222). Catalysed by 2-polyprenyl-6-hydroxyphenyl methylase / 3-demethylubiquinone-9 3-methyltransferase: ST1E_0779.
6. 2-Polyprenyl-6-methoxyphenol => 2-Methoxy-6-all-trans-polyprenyl-1,4-benzoquinol. 2-Polyprenyl-6-methoxyphenol + Oxygen <=> 2-Methoxy-6-all-trans-polyprenyl-1,4-benzoquinol + H2O (R12658, EC 1.14.13.-). Catalysed by 2-octaprenyl-6-methoxyphenol hydroxylase: ST1E_0931.
7. 2-Methoxy-6-all-trans-polyprenyl-1,4-benzoquinol => 5-Methoxy-2-methyl-3-(all-trans-polyprenyl)benzene-1,4-diol. S-Adenosyl-L-methionine + 2-Methoxy-6-all-trans-polyprenyl-1,4-benzoquinol <=> S-Adenosyl-L-homocysteine + 5-Methoxy-2-methyl-3-(all-trans-polyprenyl)benzene-1,4-diol (R09737, EC 2.1.1.201). Catalysed by demethylmenaquinone methyltransferase / 2-methoxy-6-polyprenyl-1,4-benzoquinol methylase: ST1E_0304.
8. 5-Methoxy-2-methyl-3-(all-trans-polyprenyl)benzene-1,4-diol => 3-Demethylubiquinol. 5-Methoxy-2-methyl-3-(all-trans-polyprenyl)benzene-1,4-diol + Reduced acceptor + Oxygen <=> 3-Demethylubiquinol + Acceptor + H2O (R12067, EC 1.14.99.60). Catalysed by 3-demethoxyubiquinol 3-hydroxylase: ST1E_0343.
9. 3-Demethylubiquinol => Ubiquinol. S-Adenosyl-L-methionine + 3-Demethylubiquinol <=> S-Adenosyl-L-homocysteine + Ubiquinol (R12657, EC 2.1.1.64). Catalysed by 2-polyprenyl-6-hydroxyphenyl methylase / 3-demethylubiquinone-9 3-methyltransferase: ST1E_0779.

Further reactions
Demethylmenaquinol => Menaquinol. Demethylmenaquinol + S-Adenosyl-L-methionine <=> Menaquinol + S-Adenosyl-L-homocysteine (R09736, EC 2.1.1.163). Catalysed by demethylmenaquinone methyltransferase / 2-methoxy-6-polyprenyl-1,4-benzoquinol methylase: ST1E_0304.
Links 2-Polyprenyl-3-methyl-6-methoxy-1,4-benzoquinone and 2-Polyprenyl-3-methyl-5-hydroxy-6-methoxy-1,4-benzoquinone. 2-Polyprenyl-3-methyl-6-methoxy-1,4-benzoquinone + Reduced acceptor + Oxygen <=> 2-Polyprenyl-3-methyl-5-hydroxy-6-methoxy-1,4-benzoquinone + Acceptor + H2O (R08775, EC 1.14.13.-). Catalysed by 3-demethoxyubiquinol 3-hydroxylase: ST1E_0343.
2-Polyprenyl-6-methoxyphenol + Oxygen <=> 2-Polyprenyl-6-methoxy-1,4-benzoquinone + H2O (R08773, EC 1.14.13.-). Catalysed by 2-octaprenyl-6-methoxyphenol hydroxylase: ST1E_0931.
2-Polyprenyl-6-methoxy-1,4-benzoquinone + S-Adenosyl-L-methionine <=> 2-Polyprenyl-3-methyl-6-methoxy-1,4-benzoquinone + S-Adenosyl-L-homocysteine (R08774). Catalysed by demethylmenaquinone methyltransferase / 2-methoxy-6-polyprenyl-1,4-benzoquinol methylase: ST1E_0304.
